Polypeptide chain elongation in Solemya elarraichensis gill symbiont

Class: Protein biosynthesis. Proteins placed by automatic annotation (unreviewed entries).

Other members. Genes: efp (BOW52_10220, A0A1T2KX11)
